EMBL GEMs Caulobacter henricii CF287: Lipopolysaccharide Biosynthesis / Recycling
Organism: Caulobacter henricii CF287
43 reactions and 24 genes.
The model file names no subsystems; reactions are grouped by the subsystem or pathway that their identifiers have in BiGG, VMH, KEGG or MetaCyc, so a group may be only a fragment of its pathway.

1. 3-deoxy -D-manno-octulosonic -acid 8-phosphate synthase, EC 2.5.1.55
   D-Arabinose 5-phosphate + H2O + Phosphoenolpyruvate => 3-Deoxy-D-manno-octulosonate 8-phosphate + Phosphate  (cytosol)
   Genes: WP_035080112.1

2. 3-deoxy-manno-octulosonate-8-phosphatase, EC 3.1.3.45
   H2O + 3-Deoxy-D-manno-octulosonate 8-phosphate => 3-Deoxy-D-manno-2-octulosonate + Phosphate  (cytosol)

3. 3-deoxy-manno-octulosonate cytidylyltransferase, EC 2.7.7.38
   CTP + 3-Deoxy-D-manno-2-octulosonate => CMP-3-deoxy-D-manno-octulosonate + Diphosphate  (cytosol)
   Genes: WP_019847614.1 or WP_035079554.1

4. 3-deoxy-D-manno-octulosonic acid transferase, EC 2.4.99.12
   CMP-3-deoxy-D-manno-octulosonate + 2,3,2'3'-Tetrakis(beta-hydroxymyristoyl)-D-glucosaminyl-1,6-beta-D-glucosamine 1,4'-bisphosphate => CMP + H+ + KDO-lipid IV(A)  (cytosol)
   Genes: WP_051964649.1

5. 3-deoxy-D-manno-octulosonic acid transferase, EC 2.4.99.13
   CMP-3-deoxy-D-manno-octulosonate + KDO-lipid IV(A) => CMP + H+ + KDO(2)-lipid IV(A)  (cytosol)
   Genes: WP_051964649.1

6. Endotoxin Synthesis (lauroyl transferase), EC 2.3.1.241
   Dodecanoyl-ACP (n-C12:0ACP) + KDO(2)-lipid IV(A) => Acyl carrier protein + KDO(2)-lipid IV(A) with laurate  (cytosol)
   Genes: WP_035070447.1

7. UDP-N-acetylglucosamine acyltransferase, EC 2.3.1.129
   (R)-3-Hydroxytetradecanoyl-[acyl-carrier protein] + UDP-N-acetyl-D-glucosamine <=> Acyl carrier protein + UDP-3-O-(3-hydroxytetradecanoyl)-N-acetylglucosamine  (cytosol)
   Genes: WP_035074898.1 or (WP_007672577.1 and WP_035074898.1)

8. UDP-2-N-acetylglucose-2,3-diamine acyltransferase
   (R)-3-Hydroxytetradecanoyl-[acyl-carrier protein] + UDP-2-N-acetylglucose-2,3-diamine <=> Acyl carrier protein + H+ + UDP-3-N-(3-hydroxytetradecanoyl)-2-N-acetylglucosediamine  (cytosol)
   Genes: WP_035074898.1

9. UDP-3-N-2-N-acetylglucosediamine deacetylase
   H2O + UDP-3-N-(3-hydroxytetradecanoyl)-2-N-acetylglucosediamine => Acetate + UDP-3-N-(3-hydroxytetradecanoyl)-glucose-2,3-diamine  (cytosol)

10. UDP-3-N-(3-hydroxymyristoyl)glucosediamine 2-N-acyltransferase
   (R)-3-Hydroxytetradecanoyl-[acyl-carrier protein] + UDP-3-N-(3-hydroxytetradecanoyl)-glucose-2,3-diamine => Acyl carrier protein + H+ + UDP-2,3-bis(3-hydroxytetradecanoyl)glucosediamine  (cytosol)
   Genes: WP_035074895.1

11. Lipid A disaccaride synthase (glucosediaminyl)
   2,3-Bis(3-hydroxytetradecanoyl)-beta-D-glucosediamine 1-phosphate + UDP-2,3-bis(3-hydroxytetradecanoyl)glucosediamine => H+ + UDP + Lipid A Disaccharide (glucosediaminyl)  (cytosol)
   Genes: WP_035074903.1

12. Tetraacyldisaccharide 4'kinase (glucosediaminyl)
   ATP + Lipid A Disaccharide (glucosediaminyl) => ADP + H+ + 2,3,2'3'-Tetrakis(beta-hydroxymyristoyl)-D-glucosaminyl-1,6-beta-D-glucosediaminyl 1,4'-bisphosphate  (cytosol)
   Genes: WP_035076675.1

13. 3-deoxy-D-manno-octulosonic acid transferase (glucosediaminyl)
   CMP-3-deoxy-D-manno-octulosonate + 2,3,2'3'-Tetrakis(beta-hydroxymyristoyl)-D-glucosaminyl-1,6-beta-D-glucosediaminyl 1,4'-bisphosphate => CMP + H+ + KDO-lipid IV(A) (glucosediaminyl)  (cytosol)

14. 3-deoxy-D-manno-octulosonic acid transferase (glucosediaminyl)
   CMP-3-deoxy-D-manno-octulosonate + KDO-lipid IV(A) (glucosediaminyl) => CMP + H+ + KDO(2)-lipid IV(A) (glucosediaminyl)  (cytosol)

15. Endotoxin Synthesis (lauroyl transferase) (glucosediaminyl)
   Dodecanoyl-ACP (n-C12:0ACP) + KDO(2)-lipid IV(A) (glucosediaminyl) => Acyl carrier protein + KDO(2)-lipid IV(A) with laurate (glucosediaminyl)  (cytosol)
   Genes: WP_035070447.1

16. Endotoxin Synthesis (myristoyl transferase) (glucosediaminyl)
   Myristoyl-ACP (n-C14:0ACP) + KDO(2)-lipid IV(A) with laurate (glucosediaminyl) => Acyl carrier protein + KDO(2)-lipid (A) (glucosediaminyl)  (cytosol)

17. Heptosyltransferase I (LPS core synthesis) (glucosediaminyl)
   ADP-L-glycero-D-manno-heptose + KDO(2)-lipid (A) (glucosediaminyl) => ADP + H+ + Heptosyl-kdo2-lipidA (glucosediaminyl)  (cytosol)

18. Heptosyltransferase II (LPS core synthesis) (glucosediaminyl)
   ADP-L-glycero-D-manno-heptose + Heptosyl-kdo2-lipidA (glucosediaminyl) => ADP + H+ + Heptosyl-heptosyl-kdo2-lipidA (glucosediaminyl)  (cytosol)
   Genes: WP_035074598.1

19. Glucosyltransferase (LPS core synthesis) (glucosediamine) (glucosyl-(1->4Hep1)-heptosyl-(1->3)-heptosyl-(1->5)-kdo2-lipidA)
   UDPglucose + Heptosyl-heptosyl-kdo2-lipidA (glucosediaminyl) => H+ + UDP + Glucosyl-heptosyl-heptosyl-kdo2-lipidA (glucosediamine)  (cytosol)
   Genes: WP_035074186.1

20. Heptosyltransferase (LPS core synthesis) (glucosediamine) (heptosyl-(1->3Hep2)-glucosyl-(1->4Hep1)-heptosyl-(1->3)-heptosyl-(1->5)-kdo2-lipidA)
   ADP-L-glycero-D-manno-heptose + Glucosyl-heptosyl-heptosyl-kdo2-lipidA (glucosediamine) => ADP + H+ + Heptosyl-glucosyl-heptosyl-heptosyl-kdo2-lipidA (glucosediamine)  (cytosol)

21. Geobacter metallireucens modelified lipid A transport via ABC system (periplasm)
   ATP [cytosol] + H2O [cytosol] + Heptosyl-glucosyl-heptosyl-heptosyl-kdo2-lipidA (glucosediamine) [cytosol] => ADP [cytosol] + H+ [cytosol] + Phosphate [cytosol] + Heptosyl-glucosyl-heptosyl-heptosyl-kdo2-lipidA (glucosediamine) [periplasm]
   Genes: WP_035076683.1

22. 4-amino-4-deoxy-L-arabinotransferase (LPS lipid A modification, periplasmic face of membrane))
   Undecaprenyl phosphate-4-amino-4-deoxy-L-arabinose + Heptosyl-glucosyl-heptosyl-heptosyl-kdo2-lipidA (glucosediamine) => Undecaprenyl phosphate + 4-Amino-4-deoxy-L-arabinose modified core oligosaccharide lipid A (G. metallireducens, variant 2)  (periplasm)

23. G. metallireducens core lipid A transport via ABC system (periplasm to extracellular)
   ATP [cytosol] + H2O [cytosol] + 4-Amino-4-deoxy-L-arabinose modified core oligosaccharide lipid A (G. metallireducens, variant 2) [periplasm] => ADP [cytosol] + H+ [cytosol] + Phosphate [cytosol] + 4-Amino-4-deoxy-L-arabinose modified core oligosaccharide lipid A (G. metallireducens, variant 2) [extracellular space]

24. Undecaprenyl phosphate transport (cytoplasm to periplasm)
   Undecaprenyl phosphate [periplasm] => Undecaprenyl phosphate [cytosol]

25. UDP-N-2,N-3-di-(3-hydroxyacyl)glucosediamine pyrophosphatase
   H2O + UDP-2,3-bis(3-hydroxytetradecanoyl)glucosediamine => 2 H+ + UMP + 2,3-Bis(3-hydroxytetradecanoyl)-beta-D-glucosediamine 1-phosphate  (cytosol)
   Genes: WP_035076128.1

26. UDP-3-O-acetylglucosamine deacetylase, EC 3.5.1.108
   H2O + UDP-3-O-(3-hydroxytetradecanoyl)-N-acetylglucosamine => Acetate + UDP-3-O-(3-hydroxytetradecanoyl)-D-glucosamine  (cytosol)
   Genes: WP_035078401.1

27. UDP-3-O-(3-hydroxymyristoyl)glucosamine acyltransferase, EC 2.3.1.191
   (R)-3-Hydroxytetradecanoyl-[acyl-carrier protein] + UDP-3-O-(3-hydroxytetradecanoyl)-D-glucosamine => Acyl carrier protein + H+ + UDP-2,3-bis(3-hydroxytetradecanoyl)glucosamine  (cytosol)
   Genes: WP_035074895.1

28. Lipid A disaccaride synthase, EC 2.4.1.182
   2,3-Bis(3-hydroxytetradecanoyl)-beta-D-glucosaminyl 1-phosphate + UDP-2,3-bis(3-hydroxytetradecanoyl)glucosamine => H+ + Lipid A Disaccharide + UDP  (cytosol)
   Genes: WP_035074903.1

29. Tetraacyldisaccharide 4'kinase, EC 2.7.1.130
   ATP + Lipid A Disaccharide => ADP + H+ + 2,3,2'3'-Tetrakis(beta-hydroxymyristoyl)-D-glucosaminyl-1,6-beta-D-glucosamine 1,4'-bisphosphate  (cytosol)
   Genes: WP_035076675.1

30. UDP-sugar hydrolase, EC 3.6.1.54
   H2O + UDP-2,3-bis(3-hydroxytetradecanoyl)glucosamine => 2 H+ + 2,3-Bis(3-hydroxytetradecanoyl)-beta-D-glucosaminyl 1-phosphate + UMP  (cytosol)
   Genes: WP_035076128.1

31. Endotoxin Synthesis (myristoyl transferase), EC 2.3.1.243
   KDO(2)-lipid IV(A) with laurate + Myristoyl-ACP (n-C14:0ACP) => Acyl carrier protein + KDO(2)-lipid (A)  (cytosol)

32. Lipid A transport via ABC system (periplasm)
   ATP [cytosol] + H2O [cytosol] + KDO(2)-lipid (A) [cytosol] => ADP [cytosol] + H+ [cytosol] + Phosphate [cytosol] + KDO(2)-lipid (A) [periplasm]
   Genes: WP_035076683.1

33. Lipid A transport via vector (periplasm to extracellular)
   KDO(2)-lipid (A) [periplasm] => KDO(2)-lipid (A) [extracellular space]

34. Sedoheptulose 7-phosphate isomerase, EC 5.3.1.28
   Sedoheptulose 7-phosphate => D-Glycero-D-manno-heptose 7-phosphate  (cytosol)
   Genes: WP_035072690.1

35. D-glycero-D-manno-heptose 7-phosphate kinase
   ATP + D-Glycero-D-manno-heptose 7-phosphate => ADP + D-Glycero-D-manno-heptose 1,7-bisphosphate + H+  (cytosol)
   Genes: WP_035080941.1

36. D-glycero-D-manno-heptose 1,7-bisphosphate phosphatase
   D-Glycero-D-manno-heptose 1,7-bisphosphate + H2O => D-Glycero-D-manno-heptose 1-phosphate + Phosphate  (cytosol)
   Genes: WP_035080918.1

37. D-glycero-D-manno-hepose 1-phosphate adenyltransferase, EC 2.7.7.70
   ATP + D-Glycero-D-manno-heptose 1-phosphate + H+ => ADP-D-glycero-D-manno-heptose + Diphosphate  (cytosol)
   Genes: WP_035080941.1

38. ADP-D-glycero-D-manno-heptose epimerase, EC 5.1.3.20
   ADP-D-glycero-D-manno-heptose => ADP-L-glycero-D-manno-heptose  (cytosol)
   Genes: WP_035072651.1 or WP_035075220.1

39. UDP-N-acetylglucosamine 3-dehydrogenase, NAD-dependent
   NAD+ + UDP-N-acetyl-D-glucosamine <=> H+ + NADH + UDP-2-acetamido-2-deoxy-alpha-D-ribo-hexopyranos-3-ulose  (cytosol)
   Genes: WP_035078481.1

40. UDP-2-acetamido-2-deoxy-alpha-D-ribo-hexopyranos-3-ulose 3-aminotransferase
   L-Glutamate + UDP-2-acetamido-2-deoxy-alpha-D-ribo-hexopyranos-3-ulose <=> 2-Oxoglutarate + UDP-2-N-acetylglucose-2,3-diamine  (cytosol)
   Genes: WP_035070618.1

41. UDP-4''-ketopentose:UDP-4-amino-4-deoxy-L-arabinose aminotransferase, EC 2.6.1.87
   L-Glutamate + UDP-4-keto-pyranose <=> 2-Oxoglutarate + Uridine 5''-diphospho-{beta}-4-deoxy-4-amino-L-arabinose  (cytosol)
   Genes: WP_035070611.1 or WP_035080726.1

42. UDP-glucuronate C-4'' decarboxylase, EC 1.1.1.305
   NAD+ + UDP-D-glucuronate => CO2 + NADH + UDP-4-keto-pyranose  (cytosol)

43. Transport (cytoplasm to periplasm)
   Undecaprenyl phosphate-4-amino-4-deoxy-L-arabinose [cytosol] => Undecaprenyl phosphate-4-amino-4-deoxy-L-arabinose [periplasm]

Genes: WP_035072651.1, WP_035075220.1, WP_035070447.1, WP_035074186.1, WP_035076683.1, WP_035080941.1, WP_035080918.1, WP_035074598.1, WP_019847614.1, WP_035079554.1, WP_035080112.1, WP_035074903.1, WP_051964649.1, WP_035072690.1, WP_035076675.1, WP_035074895.1, WP_035078481.1, WP_035070618.1, WP_035074898.1, WP_007672577.1, WP_035070611.1, WP_035080726.1, WP_035078401.1, WP_035076128.1